Spermidine biosynthesis in Anoxybacter fermentans

Class: Amine and polyamine biosynthesis. Proteins placed by automatic annotation (unreviewed entries).

Sub-pathway: spermidine from putrescine
Step 1 of 1: spermidine synthase (EC 2.5.1.16). Genes: speE (BBF96_10710, A0A3Q9HRI2), speE (BBF96_14920, A0A3S9T1T1)
  S-adenosyl 3-(methylsulfanyl)propylamine + putrescine = S-methyl-5'-thioadenosine + spermidine + H(+) [RHEA:12721]
